A KEGG organism pathway
Organism: Rickettsia montanensis (Prokaryotes > Bacteria > Alphaproteobacteria > Rickettsia)
The steps and any description are KEGG's general ones. This genome's genes are matched to them by orthology.

## Reactions
  Glycine => L-Serine. 5,10-Methylenetetrahydrofolate + Glycine + H2O <=> Tetrahydrofolate + L-Serine (R00945, EC 2.1.2.1). Catalysed by glycine hydroxymethyltransferase: glyA (MCI_02980).
  Oxaloacetate => (S)-Malate. (S)-Malate + NAD+ <=> Oxaloacetate + NADH + H+ (R00342, EC 1.1.1.37). Catalysed by malate dehydrogenase: MCI_06790.
  (2R)-3-Sulfolactate => 3-Sulfopyruvate. (2R)-3-Sulfolactate + NAD+ <=> 3-Sulfopyruvate + NADH + H+ (R07136, EC 1.1.1.37). Catalysed by malate dehydrogenase: MCI_06790.
  L-Serine => 5,10-Methylenetetrahydromethanopterin. L-Serine + 5,6,7,8-Tetrahydromethanopterin <=> 5,10-Methylenetetrahydromethanopterin + Glycine + H2O (R09099, EC 2.1.2.1). Catalysed by glycine hydroxymethyltransferase: glyA.

Name of this pathway: Methane metabolism - Rickettsia montanensis
KEGG pathway rmo00680
Class: Metabolism > Energy metabolism
